A KEGG organism pathway
Organism: Yarrowia lipolytica (Eukaryotes > Fungi > Ascomycetes > Dipodascomycetes)
Derived from the reference map by orthology, which does not show that the pathway is active here.

[Reaction sequence 1]
(1) Acetyl-[acyl-carrier protein] + Malonyl-[acyl-carrier protein] => Acetoacetyl-[acp]. Acetyl-[acyl-carrier protein] + Malonyl-[acyl-carrier protein] <=> Acetoacetyl-[acp] + CO2 + Acyl-carrier protein (R04355, EC 2.3.1.179, 2.3.1.86). Catalysed by fatty acid synthase subunit alpha, fungi type: YALI0B19382g; 3-oxoacyl-[acyl-carrier-protein] synthase II: YALI0F30679g.
(2) Acetoacetyl-[acp] <=> (3R)-3-Hydroxybutanoyl-[acyl-carrier protein]. (3R)-3-Hydroxybutanoyl-[acyl-carrier protein] + NADP+ <=> Acetoacetyl-[acp] + NADPH + H+ (R04533, EC 1.1.1.100, 2.3.1.86). Catalysed by 3-oxoacyl-[acyl-carrier protein] reductase: YALI0C19965g; fatty acid synthase subunit alpha, fungi type: YALI0B19382g.
(3) (3R)-3-Hydroxybutanoyl-[acyl-carrier protein] <=> But-2-enoyl-[acyl-carrier protein]. (3R)-3-Hydroxybutanoyl-[acyl-carrier protein] <=> But-2-enoyl-[acyl-carrier protein] + H2O (R04428, EC 2.3.1.86). Catalysed by fatty acid synthase subunit beta, fungi type: YALI0B15059g.
(4) But-2-enoyl-[acyl-carrier protein] <=> Butyryl-[acp]. Butyryl-[acp] + NADP+ <=> But-2-enoyl-[acyl-carrier protein] + NADPH + H+ (R04430, EC 2.3.1.86, 1.3.1.-). Catalysed by fatty acid synthase subunit beta, fungi type: YALI0B15059g; mitochondrial enoyl-[acyl-carrier protein] reductase / trans-2-enoyl-CoA reductase: YALI0C19624g.
(5) Butyryl-[acp] + Malonyl-[acyl-carrier protein] => 3-Oxohexanoyl-[acp]. Butyryl-[acp] + Malonyl-[acyl-carrier protein] <=> 3-Oxohexanoyl-[acp] + CO2 + Acyl-carrier protein (R04952, EC 2.3.1.179, 2.3.1.86). Catalysed by fatty acid synthase subunit alpha, fungi type: YALI0B19382g; 3-oxoacyl-[acyl-carrier-protein] synthase II: YALI0F30679g.
(6) 3-Oxohexanoyl-[acp] <=> (3R)-3-Hydroxyhexanoyl-[acyl-carrier protein]. (3R)-3-Hydroxyhexanoyl-[acyl-carrier protein] + NADP+ <=> 3-Oxohexanoyl-[acp] + NADPH + H+ (R04953, EC 1.1.1.100, 2.3.1.86). Catalysed by 3-oxoacyl-[acyl-carrier protein] reductase: YALI0C19965g; fatty acid synthase subunit alpha, fungi type: YALI0B19382g.
(7) (3R)-3-Hydroxyhexanoyl-[acyl-carrier protein] <=> trans-Hex-2-enoyl-[acp]. (3R)-3-Hydroxyhexanoyl-[acyl-carrier protein] <=> trans-Hex-2-enoyl-[acp] + H2O (R04954, EC 2.3.1.86). Catalysed by fatty acid synthase subunit beta, fungi type: YALI0B15059g.
(8) trans-Hex-2-enoyl-[acp] <=> Hexanoyl-[acp]. Hexanoyl-[acp] + NADP+ <=> trans-Hex-2-enoyl-[acp] + NADPH + H+ (R04956, EC 2.3.1.86, 1.3.1.-). Catalysed by fatty acid synthase subunit beta, fungi type: YALI0B15059g; mitochondrial enoyl-[acyl-carrier protein] reductase / trans-2-enoyl-CoA reductase: YALI0C19624g.
(9) Hexanoyl-[acp] + Malonyl-[acyl-carrier protein] => 3-Oxooctanoyl-[acp]. Hexanoyl-[acp] + Malonyl-[acyl-carrier protein] <=> 3-Oxooctanoyl-[acp] + CO2 + Acyl-carrier protein (R04957, EC 2.3.1.179, 2.3.1.86). Catalysed by fatty acid synthase subunit alpha, fungi type: YALI0B19382g; 3-oxoacyl-[acyl-carrier-protein] synthase II: YALI0F30679g.
(10) 3-Oxooctanoyl-[acp] <=> (3R)-3-Hydroxyoctanoyl-[acyl-carrier protein]. (3R)-3-Hydroxyoctanoyl-[acyl-carrier protein] + NADP+ <=> 3-Oxooctanoyl-[acp] + NADPH + H+ (R04536, EC 1.1.1.100, 2.3.1.86). Catalysed by 3-oxoacyl-[acyl-carrier protein] reductase: YALI0C19965g; fatty acid synthase subunit alpha, fungi type: YALI0B19382g.
(11) (3R)-3-Hydroxyoctanoyl-[acyl-carrier protein] <=> trans-Oct-2-enoyl-[acp]. (3R)-3-Hydroxyoctanoyl-[acyl-carrier protein] <=> trans-Oct-2-enoyl-[acp] + H2O (R04537, EC 2.3.1.86). Catalysed by fatty acid synthase subunit beta, fungi type: YALI0B15059g.
(12) trans-Oct-2-enoyl-[acp] <=> Octanoyl-[acp]. Octanoyl-[acp] + NADP+ <=> trans-Oct-2-enoyl-[acp] + NADPH + H+ (R04959, EC 2.3.1.86, 1.3.1.-). Catalysed by fatty acid synthase subunit beta, fungi type: YALI0B15059g; mitochondrial enoyl-[acyl-carrier protein] reductase / trans-2-enoyl-CoA reductase: YALI0C19624g.
(13) Octanoyl-[acp] + Malonyl-[acyl-carrier protein] => 3-Oxodecanoyl-[acp]. Octanoyl-[acp] + Malonyl-[acyl-carrier protein] <=> 3-Oxodecanoyl-[acp] + CO2 + Acyl-carrier protein (R04960, EC 2.3.1.179, 2.3.1.86). Catalysed by fatty acid synthase subunit alpha, fungi type: YALI0B19382g; 3-oxoacyl-[acyl-carrier-protein] synthase II: YALI0F30679g.
(14) 3-Oxodecanoyl-[acp] <=> (3R)-3-Hydroxydecanoyl-[acyl-carrier protein]. (3R)-3-Hydroxydecanoyl-[acyl-carrier protein] + NADP+ <=> 3-Oxodecanoyl-[acp] + NADPH (R04534, EC 1.1.1.100, 2.3.1.86). Catalysed by 3-oxoacyl-[acyl-carrier protein] reductase: YALI0C19965g; fatty acid synthase subunit alpha, fungi type: YALI0B19382g.
(15) (3R)-3-Hydroxydecanoyl-[acyl-carrier protein] <=> trans-Dec-2-enoyl-[acp]. (3R)-3-Hydroxydecanoyl-[acyl-carrier protein] <=> trans-Dec-2-enoyl-[acp] + H2O (R04535, EC 2.3.1.86). Catalysed by fatty acid synthase subunit beta, fungi type: YALI0B15059g.
(16) trans-Dec-2-enoyl-[acp] <=> Decanoyl-[acp]. Decanoyl-[acp] + NADP+ <=> trans-Dec-2-enoyl-[acp] + NADPH + H+ (R04962, EC 2.3.1.86, 1.3.1.-). Catalysed by fatty acid synthase subunit beta, fungi type: YALI0B15059g; mitochondrial enoyl-[acyl-carrier protein] reductase / trans-2-enoyl-CoA reductase: YALI0C19624g.
(17) Decanoyl-[acp] + Malonyl-[acyl-carrier protein] => 3-Oxododecanoyl-[acp]. Decanoyl-[acp] + Malonyl-[acyl-carrier protein] <=> 3-Oxododecanoyl-[acp] + CO2 + Acyl-carrier protein (R04963, EC 2.3.1.179, 2.3.1.86). Catalysed by fatty acid synthase subunit alpha, fungi type: YALI0B19382g; 3-oxoacyl-[acyl-carrier-protein] synthase II: YALI0F30679g.
(18) 3-Oxododecanoyl-[acp] <=> (3R)-3-Hydroxydodecanoyl-[acyl-carrier protein]. (3R)-3-Hydroxydodecanoyl-[acyl-carrier protein] + NADP+ <=> 3-Oxododecanoyl-[acp] + NADPH + H+ (R04964, EC 1.1.1.100, 2.3.1.86). Catalysed by 3-oxoacyl-[acyl-carrier protein] reductase: YALI0C19965g; fatty acid synthase subunit alpha, fungi type: YALI0B19382g.
(19) (3R)-3-Hydroxydodecanoyl-[acyl-carrier protein] <=> trans-Dodec-2-enoyl-[acp]. (3R)-3-Hydroxydodecanoyl-[acyl-carrier protein] <=> trans-Dodec-2-enoyl-[acp] + H2O (R04965, EC 2.3.1.86). Catalysed by fatty acid synthase subunit beta, fungi type: YALI0B15059g.
(20) trans-Dodec-2-enoyl-[acp] <=> Dodecanoyl-[acyl-carrier protein]. Dodecanoyl-[acyl-carrier protein] + NADP+ <=> trans-Dodec-2-enoyl-[acp] + NADPH + H+ (R04725, EC 2.3.1.86, 1.3.1.-). Catalysed by fatty acid synthase subunit beta, fungi type: YALI0B15059g; mitochondrial enoyl-[acyl-carrier protein] reductase / trans-2-enoyl-CoA reductase: YALI0C19624g.
(21) Dodecanoyl-[acyl-carrier protein] + Malonyl-[acyl-carrier protein] => 3-Oxotetradecanoyl-[acp]. Dodecanoyl-[acyl-carrier protein] + Malonyl-[acyl-carrier protein] <=> 3-Oxotetradecanoyl-[acp] + CO2 + Acyl-carrier protein (R04726, EC 2.3.1.179, 2.3.1.86). Catalysed by fatty acid synthase subunit alpha, fungi type: YALI0B19382g; 3-oxoacyl-[acyl-carrier-protein] synthase II: YALI0F30679g.
(22) 3-Oxotetradecanoyl-[acp] <=> (3R)-3-Hydroxytetradecanoyl-[acyl-carrier protein]. (3R)-3-Hydroxytetradecanoyl-[acyl-carrier protein] + NADP+ <=> 3-Oxotetradecanoyl-[acp] + NADPH + H+ (R04566, EC 1.1.1.100, 2.3.1.86). Catalysed by 3-oxoacyl-[acyl-carrier protein] reductase: YALI0C19965g; fatty acid synthase subunit alpha, fungi type: YALI0B19382g.
(23) (3R)-3-Hydroxytetradecanoyl-[acyl-carrier protein] <=> trans-Tetradec-2-enoyl-[acp]. (3R)-3-Hydroxytetradecanoyl-[acyl-carrier protein] <=> trans-Tetradec-2-enoyl-[acp] + H2O (R04568, EC 2.3.1.86). Catalysed by fatty acid synthase subunit beta, fungi type: YALI0B15059g.
(24) trans-Tetradec-2-enoyl-[acp] <=> Tetradecanoyl-[acp]. Tetradecanoyl-[acp] + NADP+ <=> trans-Tetradec-2-enoyl-[acp] + NADPH + H+ (R04967, EC 2.3.1.86, 1.3.1.-). Catalysed by fatty acid synthase subunit beta, fungi type: YALI0B15059g; mitochondrial enoyl-[acyl-carrier protein] reductase / trans-2-enoyl-CoA reductase: YALI0C19624g.
(25) Tetradecanoyl-[acp] + Malonyl-[acyl-carrier protein] => 3-Oxohexadecanoyl-[acp]. Tetradecanoyl-[acp] + Malonyl-[acyl-carrier protein] <=> 3-Oxohexadecanoyl-[acp] + CO2 + Acyl-carrier protein (R04968, EC 2.3.1.179, 2.3.1.86). Catalysed by fatty acid synthase subunit alpha, fungi type: YALI0B19382g; 3-oxoacyl-[acyl-carrier-protein] synthase II: YALI0F30679g.
(26) 3-Oxohexadecanoyl-[acp] <=> (3R)-3-Hydroxypalmitoyl-[acyl-carrier protein]. (3R)-3-Hydroxypalmitoyl-[acyl-carrier protein] + NADP+ <=> 3-Oxohexadecanoyl-[acp] + NADPH + H+ (R04543, EC 1.1.1.100, 2.3.1.86). Catalysed by 3-oxoacyl-[acyl-carrier protein] reductase: YALI0C19965g; fatty acid synthase subunit alpha, fungi type: YALI0B19382g.
(27) (3R)-3-Hydroxypalmitoyl-[acyl-carrier protein] <=> trans-Hexadec-2-enoyl-[acp]. (3R)-3-Hydroxypalmitoyl-[acyl-carrier protein] <=> trans-Hexadec-2-enoyl-[acp] + H2O (R04544, EC 2.3.1.86). Catalysed by fatty acid synthase subunit beta, fungi type: YALI0B15059g.
(28) trans-Hexadec-2-enoyl-[acp] <=> Hexadecanoyl-[acp]. Hexadecanoyl-[acp] + NADP+ <=> trans-Hexadec-2-enoyl-[acp] + NADPH + H+ (R04970, EC 2.3.1.86, 1.3.1.-). Catalysed by fatty acid synthase subunit beta, fungi type: YALI0B15059g; mitochondrial enoyl-[acyl-carrier protein] reductase / trans-2-enoyl-CoA reductase: YALI0C19624g.

[Reaction sequence 2]
(1) Acetyl-CoA <=> Malonyl-CoA. ATP + Acetyl-CoA + HCO3- <=> ADP + Orthophosphate + Malonyl-CoA (R00742, EC 6.4.1.2). Catalysed by acetyl-CoA carboxylase / biotin carboxylase 1: YALI0C11407g.
(2) Malonyl-CoA => Malonyl-[acyl-carrier protein]. Malonyl-CoA + Acyl-carrier protein <=> CoA + Malonyl-[acyl-carrier protein] (R01626, EC 2.3.1.39, 2.3.1.86). Catalysed by [acyl-carrier-protein] S-malonyltransferase: YALI0E18590g; fatty acid synthase subunit beta, fungi type: YALI0B15059g.
(3) From the substrate of step 1: Acetyl-CoA => Acetyl-[acyl-carrier protein]. Acetyl-CoA + Acyl-carrier protein <=> CoA + Acetyl-[acyl-carrier protein] (R01624, EC 2.3.1.86). Catalysed by fatty acid synthase subunit beta, fungi type: YALI0B15059g.
(4) Acetyl-[acyl-carrier protein] + Malonyl-[acyl-carrier protein] => Acetoacetyl-[acp]. Reaction R04355 (YALI0B19382g, YALI0F30679g), as in step 1 of reaction sequence 1.

[Further reactions]
* Hexadecanoic acid => Palmitoyl-CoA. ATP + Hexadecanoic acid + CoA <=> AMP + Palmitoyl-CoA + Diphosphate (R01280, EC 6.2.1.3). Catalysed by long-chain-fatty-acid---CoA ligase: YALI0D17864g.
* Acyl-[acyl-carrier protein] + Malonyl-[acyl-carrier protein] => 3-Oxoacyl-[acyl-carrier protein]. Acyl-[acyl-carrier protein] + Malonyl-[acyl-carrier protein] <=> 3-Oxoacyl-[acyl-carrier protein] + CO2 + Acyl-carrier protein (R02768, EC 2.3.1.179). Catalysed by 3-oxoacyl-[acyl-carrier-protein] synthase II: YALI0F30679g.
* 3-Oxoacyl-[acyl-carrier protein] <=> (3R)-3-Hydroxyacyl-[acyl-carrier protein]. (3R)-3-Hydroxyacyl-[acyl-carrier protein] + NADP+ <=> 3-Oxoacyl-[acyl-carrier protein] + NADPH + H+ (R02767, EC 1.1.1.100). Catalysed by 3-oxoacyl-[acyl-carrier protein] reductase: YALI0C19965g.
* trans-2,3-Dehydroacyl-[acyl-carrier protein] <=> Acyl-[acyl-carrier protein]. Acyl-[acyl-carrier protein] + NADP+ <=> trans-2,3-Dehydroacyl-[acyl-carrier protein] + NADPH + H+ (R01404, EC 1.3.1.-). Catalysed by fatty acid synthase subunit beta, fungi type: YALI0B15059g; mitochondrial enoyl-[acyl-carrier protein] reductase / trans-2-enoyl-CoA reductase: YALI0C19624g.
* Hexadecanoyl-[acp] + Malonyl-[acyl-carrier protein] => 3-Oxostearoyl-[acp]. Hexadecanoyl-[acp] + Malonyl-[acyl-carrier protein] <=> 3-Oxostearoyl-[acp] + Acyl-carrier protein + CO2 (R07762, EC 2.3.1.179). Catalysed by 3-oxoacyl-[acyl-carrier-protein] synthase II: YALI0F30679g.
* 3-Oxostearoyl-[acp] <=> (3R)-3-Hydroxyoctadecanoyl-[acyl-carrier protein]. 3-Oxostearoyl-[acp] + NADPH + H+ <=> (3R)-3-Hydroxyoctadecanoyl-[acyl-carrier protein] + NADP+ (R07763, EC 1.1.1.100). Catalysed by 3-oxoacyl-[acyl-carrier protein] reductase: YALI0C19965g.
* Hexadecanoyl-[acp] => Palmitoyl-CoA. Hexadecanoyl-[acp] + CoA <=> Palmitoyl-CoA + Acyl-carrier protein (R10700, EC 2.3.1.86). Catalysed by fatty acid synthase subunit beta, fungi type: YALI0B15059g.
* Long-chain fatty acid => Long-chain acyl-CoA. ATP + Long-chain fatty acid + CoA <=> AMP + Diphosphate + Long-chain acyl-CoA (R00390, EC 6.2.1.3). Catalysed by long-chain-fatty-acid---CoA ligase: YALI0D17864g.
* Malonyl-CoA + Acetyl-CoA => Long-chain acyl-CoA. Acetyl-CoA + n Malonyl-CoA + 2n NADPH + 4n H+ <=> Long-chain acyl-CoA + n CoA + n CO2 + 2n NADP+ + n H2O (R05190, EC 2.3.1.86). Catalysed by fatty acid synthase subunit alpha, fungi type: YALI0B19382g; fatty acid synthase subunit beta, fungi type: YALI0B15059g.

[Other genes on the map]
* YALI0D14850g: YALI0D14850p [K03955]
* YALI0D24629g: YALI0D24629p [K03955]

This pathway is Fatty acid biosynthesis - Yarrowia lipolytica.
KEGG pathway yli00061
Class: Metabolism > Lipid metabolism

[Modules complete in this genome]
* beta-Oxidation, acyl-CoA synthesis (M00086)
* Fatty acid biosynthesis, initiation (M00082)
* Fatty acid biosynthesis, elongation (M00083)
